Thiamine diphosphate biosynthesis in Muriicola soli

Class: Cofactor biosynthesis. Proteins placed by automatic annotation (unreviewed entries).

Sub-pathway: thiamine diphosphate from thiamine phosphate
Step 1 of 1: thiamine-phosphate kinase (EC 2.7.4.16). Genes: thiL (EQY75_13530, A0A411ED64)
  thiamine phosphate + ATP = thiamine diphosphate + ADP [RHEA:15913]
